Pathway: angiotensin II signaling pathway via AT1 receptor
Species: Chinchilla lanigera
Database: Rat Genome Database Pathway Ontology annotations
Description: Angiotensin II signaling through the angiotensin type 1 receptor (AT1) activates downstream signaling pathways and elicits a broad range of physiological responses. It is involved in the regulation of blood pressure and volume, water and electrolyte balance and exerts a potent vasoconstrictive effect.
Identifier: PW:0000527
Parent terms: is a angiotensin II signaling pathway
Evidence codes: ISO sequence orthology

Genes annotated directly (15):
- Agt (angiotensinogen): ISO PMID:16141358
- Agtr1 (angiotensin II receptor type 1): ISO PMID:10977869
- Agtrap (angiotensin II receptor associated protein): ISO PMID:17875818
- Arap1 (ArfGAP with RhoGAP domain, ankyrin repeat and PH domain 1): ISO PMID:14559250
- Arrb1 (arrestin beta 1): ISO PMID:16304060
- Arrb2 (arrestin beta 2): ISO PMID:16304060
- Gna11 (G protein subunit alpha 11): ISO PMID:16141358
- Gnaq (G protein subunit alpha q): ISO PMID:16141358
- Grk2 (G protein-coupled receptor kinase 2): ISO PMID:16304060
- Grk3 (G protein-coupled receptor kinase 3): ISO PMID:16304060
- Grk5 (G protein-coupled receptor kinase 5): ISO PMID:16304060
- Grk6 (G protein-coupled receptor kinase 6): ISO PMID:16304060
- Jak2 (Janus kinase 2): ISO PMID:9287353
- Rgs2 (regulator of G protein signaling 2): ISO PMID:12588881
- Tyk2 (tyrosine kinase 2): ISO PMID:9314843
